L-threonine biosynthesis in Campylobacter estrildidarum

Class: Amino-acid biosynthesis. Proteins placed by automatic annotation (unreviewed entries).

Sub-pathway: L-threonine from L-aspartate
Step 1 of 5: aspartate kinase (EC 2.7.2.4). Genes: CQA69_02005 (A0A4U7BSQ0)
  L-aspartate + ATP = 4-phospho-L-aspartate + ADP [RHEA:23776]
Step 2 of 5: aspartate-semialdehyde dehydrogenase (EC 1.2.1.11). Genes: asd (CQA69_06905, A0A4U7BMP3)
  L-aspartate 4-semialdehyde + phosphate + NADP(+) = 4-phospho-L-aspartate + NADPH + H(+) [RHEA:24284]
Step 3 of 5: homoserine dehydrogenase (EC 1.1.1.3). Genes: CQA69_04910 (A0A4U7BGF4)
  L-homoserine + NADP(+) = L-aspartate 4-semialdehyde + NADPH + H(+) [RHEA:15761]
Step 4 of 5: homoserine kinase (EC 2.7.1.39). Genes: thrB (CQA69_03685, A0A4U7BLM1)
  L-homoserine + ATP = O-phospho-L-homoserine + ADP + H(+) [RHEA:13985]
Step 5 of 5: threonine synthase (EC 4.2.3.1). Genes: CQA69_06645 (A0A4U7BFF0)
  O-phospho-L-homoserine + H2O = L-threonine + phosphate [RHEA:10840]
